Guanine degradation in Phyllobacterium phragmitis

Class: Purine metabolism. Proteins placed by automatic annotation (unreviewed entries).

Sub-pathway: xanthine from guanine
Step 1 of 1: guanine deaminase (EC 3.5.4.3). Genes: guaD (C5748_06540, A0A2S9IUN6)
  guanine + H2O + H(+) = xanthine + NH4(+) [RHEA:14665]
